# Lipoic acid metabolism - Paulownia witches'-broom phytoplasma
KEGG pathway pwp00785
Organism: Paulownia witches'-broom phytoplasma (Prokaryotes > Bacteria > Mycoplasmatota > Phytoplasma)
Projected from a reference pathway through KEGG orthologs, so not all of it need apply to this organism.
Class: Metabolism > Metabolism of cofactors and vitamins

Pyruvate oxidation, pyruvate => acetyl-CoA (module M00307, complete in this genome):
(1) Pyruvate + Thiamin diphosphate => 2-(alpha-Hydroxyethyl)thiamine diphosphate. Pyruvate + Thiamin diphosphate <=> 2-(alpha-Hydroxyethyl)thiamine diphosphate + CO2 (R00014, EC 1.2.4.1). Catalysed by pyruvate dehydrogenase E1 component subunit alpha: pdhA (HGD80_01680); pyruvate dehydrogenase E1 component subunit beta: HGD80_01685.
(2) 2-(alpha-Hydroxyethyl)thiamine diphosphate + Enzyme N6-(lipoyl)lysine <=> [Dihydrolipoyllysine-residue acetyltransferase] S-acetyldihydrolipoyllysine + Thiamin diphosphate (R03270, EC 1.2.4.1). Catalysed by pyruvate dehydrogenase E1 component subunit alpha: pdhA; pyruvate dehydrogenase E1 component subunit beta: HGD80_01685.
(3) [Dihydrolipoyllysine-residue acetyltransferase] S-acetyldihydrolipoyllysine => Acetyl-CoA + Enzyme N6-(dihydrolipoyl)lysine. Acetyl-CoA + Enzyme N6-(dihydrolipoyl)lysine <=> CoA + [Dihydrolipoyllysine-residue acetyltransferase] S-acetyldihydrolipoyllysine (R02569, EC 2.3.1.12). Catalysed by pyruvate dehydrogenase E2 component (dihydrolipoyllysine-residue acetyltransferase): HGD80_01690.
Alternative to steps 1-3: Pyruvate => Acetyl-CoA. Pyruvate + CoA + NAD+ <=> Acetyl-CoA + CO2 + NADH + H+ (R00209, EC 1.2.1.104). Catalysed by pyruvate dehydrogenase E1 component subunit alpha: pdhA; pyruvate dehydrogenase E1 component subunit beta: HGD80_01685; dihydrolipoyl dehydrogenase: lpdA (HGD80_01695); pyruvate dehydrogenase E2 component (dihydrolipoyllysine-residue acetyltransferase): HGD80_01690.
(4) Enzyme N6-(dihydrolipoyl)lysine <=> Enzyme N6-(lipoyl)lysine. Enzyme N6-(dihydrolipoyl)lysine + NAD+ <=> Enzyme N6-(lipoyl)lysine + NADH + H+ (R07618, EC 1.8.1.4). Catalysed by dihydrolipoyl dehydrogenase: lpdA.

Further reactions:
Dihydrolipoylprotein <=> Lipoylprotein. Dihydrolipoylprotein + NAD+ <=> Lipoylprotein + NADH + H+ (R03815, EC 1.8.1.4). Catalysed by dihydrolipoyl dehydrogenase: lpdA.
(R)-Lipoate => Lipoyl-AMP. ATP + (R)-Lipoate <=> Diphosphate + Lipoyl-AMP (R07770, EC 6.3.1.20). Catalysed by lipoate---protein ligase: HGD80_00575.
Octanoic acid => [Lipoyl-carrier protein E2]-N6-octanoyl-L-lysine. ATP + Octanoic acid + Lipoyl-carrier protein E2 <=> [Lipoyl-carrier protein E2]-N6-octanoyl-L-lysine + AMP + Diphosphate (R12429, EC 6.3.1.20). Catalysed by lipoate---protein ligase: HGD80_00575.
(R)-Lipoate => Lipoylprotein. ATP + (R)-Lipoate + Glycine cleavage system H <=> Lipoylprotein + AMP + Diphosphate (R12433, EC 6.3.1.20). Catalysed by lipoate---protein ligase: HGD80_00575.
Dihydrolipoate => Dihydrolipoyl-AMP. ATP + Dihydrolipoate <=> Dihydrolipoyl-AMP + Diphosphate (R12434). Catalysed by lipoate---protein ligase: HGD80_00575.
(R)-Lipoate => Enzyme N6-(lipoyl)lysine. ATP + (R)-Lipoate + Lipoyl-carrier protein E2 <=> Enzyme N6-(lipoyl)lysine + AMP + Diphosphate (R12449, EC 6.3.1.20). Catalysed by lipoate---protein ligase: HGD80_00575.

Modules complete in this genome:
Pyruvate oxidation, pyruvate => acetyl-CoA (M00307)
